Organism: Bradyrhizobium japonicum USDA 6
Category: Metabolic
Propagated by homology from PW000815

Description:
The biosynthesis of L-tryptophan begins with L-glutamine interacting with a chorismate through a anthranilate synthase which results in a L-glutamic acid, a pyruvic acid, a hydrogen ion and a 2-aminobenzoic acid. The aminobenzoic acid interacts with a phosphoribosyl pyrophosphate through an anthranilate synthase component II resulting in a pyrophosphate and a N-(5-phosphoribosyl)-anthranilate. The latter compound is then metabolized by an indole-3-glycerol phosphate synthase / phosphoribosylanthranilate isomerase resulting in a 1-(o-carboxyphenylamino)-1-deoxyribulose 5'-phosphate. This compound then interacts with a hydrogen ion through a indole-3-glycerol phosphate synthase / phosphoribosylanthranilate isomerase resulting in the release of carbon dioxide, a water molecule and a (1S,2R)-1-C-(indol-3-yl)glycerol 3-phosphate. The latter compound then interacts with a D-glyceraldehyde 3-phosphate and an Indole. The indole interacts with an L-serine through a tryptophan synthase, β subunit dimer resulting in a water molecule and an L-tryptophan. The metabolism of L-tryptophan starts with L-tryptophan being dehydrogenated by a tryptophanase / L-cysteine desulfhydrase resulting in the release of a hydrogen ion, an Indole and a 2-aminoacrylic acid. The latter compound is isomerized into a 2-iminopropanoate. This compound then interacts with a water molecule and a hydrogen ion spontaneously resulting in the release of an Ammonium and a pyruvic acid. The pyruvic acid then interacts with a coenzyme A through a NAD driven pyruvate dehydrogenase complex resulting in the release of a NADH, a carbon dioxide and an Acetyl-CoA

Genes in the diagram:
nopV

Compounds and other labels in the diagram:
(1S,2R)-1-C-(indol-3-yl)glycerol 3-phosphate; 1-(o-carboxyphenylamino)-1'-deoxyribulose 5'-phosphate; 2-Aminoacrylic acid; 2-Aminobenzoic acid; 2-iminopropanoate; Acetyl-CoA; Ammonium; Carbon dioxide; Chorismate; Coenzyme A; D-Glutamine; D-Glyceraldehyde 3-phosphate; Hydrogen Ion; Indole; L-Glutamic acid; L-Glutamine; L-Serine; L-Tryptophan;  N-(5-phosphoribosyl)-anthranilate; NAD; NADH; Phosphoribosyl pyrophosphate; Protein; Pyrophosphate; Pyruvic acid; Water

Reactions among these elements:
1. 2-Aminoacrylic acid => 2-iminopropanoate
2. 2-iminopropanoate + Water + Hydrogen Ion => Ammonium + Pyruvic acid
3. NAD + Coenzyme A + Pyruvic acid => Acetyl-CoA + Carbon dioxide + NADH

Pathway: Tryptophan Metabolism (PW684926)